Protein sumoylation in Nematostella vectensis

Class: Protein modification. Proteins placed by automatic annotation (unreviewed entries).

Other members. Genes: NEMVEDRAFT_v1g161397 (A7RPW5), NEMVEDRAFT_v1g236535 (A7RQ72), NEMVEDRAFT_v1g134544 (A7SVX5)
